DTDP-L-rhamnose biosynthesis in Lichenibacterium ramalinae

Class: Carbohydrate biosynthesis. Proteins placed by automatic annotation (unreviewed entries).

Member: dTDP-4-dehydrorhamnose 3,5-epimerase (EC 5.1.3.13). Genes: rfbC (D3272_20425, A0A4Q2RC10)
  dTDP-4-dehydro-6-deoxy-alpha-D-glucose = dTDP-4-dehydro-beta-L-rhamnose [RHEA:16969]
Member: dTDP-4-dehydrorhamnose reductase (EC 1.1.1.133). Genes: rfbD (D3272_20415, A0A4Q2R791)
  dTDP-beta-L-rhamnose + NADP(+) = dTDP-4-dehydro-beta-L-rhamnose + NADPH + H(+) [RHEA:21796]
